# verapamil pharmacodynamics pathway

Organism: Mus musculus
Source: Rat Genome Database Pathway Ontology annotations
Evidence codes: ISO sequence orthology

The pathway of verapamil-target interaction and of the biochemical or physiological responses to drug. The drug is an L-type calcium channel blocker used in the treatment of hypertension and other cardiovascular conditions. Genetic variations can cause differences in the response of the organism to the drug.

Genes annotated directly: ISO from SMPDB (60):
- Abcc8 (ATP-binding cassette, sub-family C member 8)
- Abcc9 (ATP-binding cassette, sub-family C member 9)
- Adrb1 (adrenergic receptor, beta 1)
- Agtr1a (angiotensin II receptor, type 1a)
- Alg10 (ALG10 alpha-1,2-glucosyltransferase)
- Atp1a1 (ATPase, Na+/K+ transporting, alpha 1 polypeptide)
- Atp1a2 (ATPase, Na+/K+ transporting, alpha 2 polypeptide)
- Atp1a3 (ATPase, Na+/K+ transporting, alpha 3 polypeptide)
- Atp1a4 (ATPase, Na+/K+ transporting, alpha 4 polypeptide)
- Atp1b1 (ATPase, Na+/K+ transporting, beta 1 polypeptide)
- Atp1b2 (ATPase, Na+/K+ transporting, beta 2 polypeptide)
- Atp1b3 (ATPase, Na+/K+ transporting, beta 3 polypeptide)
- Atp1b4 (ATPase Na+/K+ transporting, beta 4 polypeptide)
- Atp2a2 (ATPase, Ca++ transporting, cardiac muscle, slow twitch 2)
- Cacna1c (calcium channel, voltage-dependent, L type, alpha 1C subunit)
- Cacna1g (calcium channel, voltage-dependent, T type, alpha 1G subunit)
- Cacna1h (calcium channel, voltage-dependent, T type, alpha 1H subunit)
- Cacna2d2 (calcium channel, voltage-dependent, alpha 2/delta subunit 2)
- Cacnb1 (calcium channel, voltage-dependent, beta 1 subunit)
- Calm1 (calmodulin 1)
- Chrm2 (cholinergic receptor, muscarinic 2, cardiac)
- Dlg1 (discs large MAGUK scaffold protein 1)
- Fxyd2 (FXYD domain-containing ion transport regulator 2)
- Hcn4 (hyperpolarization-activated, cyclic nucleotide-gated K+ 4)
- Itpr1 (inositol 1,4,5-trisphosphate receptor 1)
- Kcna5 (potassium voltage-gated channel, shaker-related subfamily, member 5)
- Kcnd3 (potassium voltage-gated channel, Shal-related family, member 3)
- Kcne1 (potassium voltage-gated channel, Isk-related subfamily, member 1)
- Kcne2 (potassium voltage-gated channel, Isk-related subfamily, gene 2)
- Kcnh2 (potassium voltage-gated channel, subfamily H (eag-related), member 2)
- Kcnip2 (Kv channel-interacting protein 2)
- Kcnj11 (potassium inwardly rectifying channel, subfamily J, member 11)
- Kcnj2 (potassium inwardly-rectifying channel, subfamily J, member 2)
- Kcnj3 (potassium inwardly-rectifying channel, subfamily J, member 3)
- Kcnj4 (potassium inwardly-rectifying channel, subfamily J, member 4)
- Kcnj5 (potassium inwardly-rectifying channel, subfamily J, member 5)
- Kcnj8 (potassium inwardly-rectifying channel, subfamily J, member 8)
- Kcnk1 (potassium channel, subfamily K, member 1)
- Kcnq1 (potassium voltage-gated channel, subfamily Q, member 1)
- Mylk (myosin, light polypeptide kinase)
- Plcb1 (phospholipase C, beta 1)
- Pln (phospholamban)
- Prkaca (protein kinase, cAMP dependent, catalytic, alpha)
- Prkar1a (protein kinase, cAMP dependent regulatory, type I, alpha)
- Ryr2 (ryanodine receptor 2, cardiac)
- Scn5a (sodium channel, voltage-gated, type V, alpha)
- Slc8a1 (solute carrier family 8 (sodium/calcium exchanger), member 1)
- Snta1 (syntrophin, acidic 1)
- Sntb1 (syntrophin, basic 1)
- Sntb2 (syntrophin, basic 2)
- Tnnc1 (troponin C, cardiac/slow skeletal)
- Tnnc2 (troponin C2, fast)
- Tnni1 (troponin I, skeletal, slow 1)
- Tnni2 (troponin I, skeletal, fast 2)
- Tnni3 (troponin I, cardiac 3)
- Tnnt1 (troponin T1, skeletal, slow)
- Tnnt2 (troponin T2, cardiac)
- Tnnt3 (troponin T3, skeletal, fast)
- Tpm1 (tropomyosin 1, alpha)
- Tpm2 (tropomyosin 2, beta)

Identifier: PW:0001687
Parent terms: is a verapamil drug pathway
